L-proline degradation into L-glutamate in Pseudonocardia sulfidoxydans NBRC 16205

Class: Amino-acid degradation. Proteins placed by automatic annotation (unreviewed entries).

Sub-pathway: L-glutamate from L-proline
Step 1 of 2: proline dehydrogenase (EC 1.5.5.2). Genes: putA (PSU4_11220, A0A511DGN7)
  L-proline + a quinone = (S)-1-pyrroline-5-carboxylate + a quinol + H(+) [RHEA:23784]
Step 2 of 2: L-glutamate gamma-semialdehyde dehydrogenase (EC 1.2.1.88). Genes: putA (PSU4_46580, A0A511DPH4)
  L-glutamate 5-semialdehyde + NAD(+) + H2O = L-glutamate + NADH + 2 H(+) [RHEA:30235]
